A KEGG organism pathway
Organism: Solidesulfovibrio magneticus (Prokaryotes > Bacteria > Thermodesulfobacteriota > Solidesulfovibrio)
Genes are placed on KEGG's reference pathway by orthology. The organism may not use every step.

Reaction sequence 1 (genes listed for only part of it)
Step 1: Pyruvate => (R)-2-Methylmalate. Reaction R07399. No gene is listed for this step.
Step 2: (R)-2-Methylmalate <=> 2-Methylmaleate. (R)-2-Methylmalate <=> 2-Methylmaleate + H2O (R03896, EC 4.2.1.35). Catalysed by 3-isopropylmalate/(R)-2-methylmalate dehydratase large subunit: leuC (DMR_15990); 3-isopropylmalate/(R)-2-methylmalate dehydratase small subunit: leuD (DMR_16000).
Step 3: 2-Methylmaleate <=> D-erythro-3-Methylmalate. 2-Methylmaleate + H2O <=> D-erythro-3-Methylmalate (R03898, EC 4.2.1.35). Catalysed by 3-isopropylmalate/(R)-2-methylmalate dehydratase large subunit: leuC; 3-isopropylmalate/(R)-2-methylmalate dehydratase small subunit: leuD.
Step 4: D-erythro-3-Methylmalate <=> 2-Oxobutanoate. 2-Oxobutanoate + CO2 + NADH + H+ <=> D-erythro-3-Methylmalate + NAD+ (R00994, EC 1.1.1.85). Catalysed by 3-isopropylmalate dehydrogenase: leuB (DMR_16010).

Further reactions
* Pyruvate => (S)-2-Acetolactate. (S)-2-Acetolactate + CO2 <=> 2 Pyruvate (R00226, EC 2.2.1.6). Catalysed by acetolactate synthase I/II/III large subunit: DMR_21830, DMR_34180; acetolactate synthase I/III small subunit: DMR_21840, DMR_34170.
* (S)-2-Acetolactate => (R)-Acetoin. (S)-2-Acetolactate <=> (R)-Acetoin + CO2 (R02948, EC 4.1.1.5). Catalysed by acetolactate decarboxylase: aldS (DMR_13550).
* Itaconate <=> Itaconyl-CoA. ATP + Itaconate + CoA <=> ADP + Orthophosphate + Itaconyl-CoA (R02404, EC 6.2.1.5). Catalysed by succinyl-CoA synthetase alpha subunit: sucC_sucD (DMR_18800).

This pathway is C5-Branched dibasic acid metabolism - Solidesulfovibrio magneticus.
KEGG pathway dma00660
Class: Metabolism > Carbohydrate metabolism
